Organism: Geomonas silvestris. Proteins placed by automatic annotation (unreviewed entries).

Member: 3-deoxy-8-phosphooctulonate synthase (EC 2.5.1.55). Genes: kdsA (GMST_16770, A0A6V8MHB7)
  D-arabinose 5-phosphate + phosphoenolpyruvate + H2O = 3-deoxy-alpha-D-manno-2-octulosonate-8-phosphate + phosphate [RHEA:14053]

Pathway: lipopolysaccharide biosynthesis (bacterial outer membrane biogenesis) in Geomonas silvestris.
